L-tryptophan degradation via kynurenine pathway in Cryobacterium arcticum

Class: Amino-acid degradation. Proteins placed by automatic annotation (unreviewed entries).

Sub-pathway: L-kynurenine from L-tryptophan
Step 1 of 2: tryptophan 2,3-dioxygenase (EC 1.13.11.11). Genes: kynA (PA27867_3223, A0A1B1BP56), kynA (CTB96_19485, A0A317ZQW3)
  L-tryptophan + O2 = N-formyl-L-kynurenine [RHEA:24536]
